L-cysteine biosynthesis in Castor canadensis

Class: Amino-acid biosynthesis. Proteins placed by automatic annotation (unreviewed entries).

Sub-pathway: L-cysteine from L-homocysteine and L-serine
Step 2 of 2: cystathionine gamma-lyase (EC 4.4.1.1); homocysteine desulfhydrase (EC 4.4.1.2). Genes: LOC109696950 (A0A8B7VV62)
  L,L-cystathionine + H2O = 2-oxobutanoate + L-cysteine + NH4(+) [RHEA:14005]
  L-cysteine + H2O = hydrogen sulfide + pyruvate + NH4(+) + H(+) [RHEA:24931]
  L-homocysteine + H2O = 2-oxobutanoate + hydrogen sulfide + NH4(+) + H(+) [RHEA:14501]
  L-homoserine = 2-oxobutanoate + NH4(+) [RHEA:24923]
  L-selenocystathionine + H2O = L-selenocysteine + 2-oxobutanoate + NH4(+) [RHEA:31151]

Not placed at a step:
Other members. Genes: Cbs (A0A8B7TKN8)
